GMP biosynthesis in Microvirga guangxiensis

Class: Purine metabolism. Proteins placed by automatic annotation (unreviewed entries).

Sub-pathway: GMP from XMP (L-Gln route)
Step 1 of 1: GMP synthase (glutamine-hydrolyzing) (EC 6.3.5.2). Genes: guaA (SAMN02927923_03950, A0A1G5L5C3)
  XMP + L-glutamine + ATP + H2O = GMP + L-glutamate + AMP + diphosphate + 2 H(+) [RHEA:11680]
